Organism: Schrenkiella parvula
Source: MapMan bin assignment (PLAZA 5.0)

Genes assigned to this bin (1):
- Sp5g34210

MapMan bin: Protein biosynthesis > ribosome biogenesis > large ribosomal subunit (LSU) > LSU processome > pre-60S ribosomal subunit nuclear export > NOC export complexes > component NOC3
Identifier: 17.1.2.2.2.1.3
Parent bin: Protein biosynthesis > ribosome biogenesis > large ribosomal subunit (LSU) > LSU processome > pre-60S ribosomal subunit nuclear export > NOC export complexes
